MapMan bin: RNA biosynthesis > RNA polymerase II-dependent transcription > transcription initiation
Species: Trifolium pratense
Database: MapMan bin assignment (PLAZA 5.0)
Identifier: 15.3.3
Parent bin: RNA biosynthesis > RNA polymerase II-dependent transcription
Child terms with annotated genes: RNA biosynthesis > RNA polymerase II-dependent transcription > transcription initiation > TFIIa basal transcription factor heterodimer (4); RNA biosynthesis > RNA polymerase II-dependent transcription > transcription initiation > basal transcription factor (TFIIb) (2); RNA biosynthesis > RNA polymerase II-dependent transcription > transcription initiation > TFIIe basal transcription factor heterodimer (3); RNA biosynthesis > RNA polymerase II-dependent transcription > transcription initiation > TFIIf basal transcription factor heterodimer (5); RNA biosynthesis > RNA polymerase II-dependent transcription > transcription initiation > TFIIh basal transcription factor complex (13); RNA biosynthesis > RNA polymerase II-dependent transcription > transcription initiation > TATA box-binding protein (TBP) regulation (7); RNA biosynthesis > RNA polymerase II-dependent transcription > transcription initiation > SNAP snRNA transcription factor complex (5)

RNA biosynthesis > RNA polymerase II-dependent transcription > transcription initiation > TFIIa basal transcription factor heterodimer (4):
TPR.G15622 TPR.G27370 TPR.G38776 TPR.G6857

RNA biosynthesis > RNA polymerase II-dependent transcription > transcription initiation > basal transcription factor (TFIIb) (2):
- TPR.G18260
- TPR.G19655

RNA biosynthesis > RNA polymerase II-dependent transcription > transcription initiation > TFIIe basal transcription factor heterodimer (3):
TPR.G12978, TPR.G26763, TPR.G6680

RNA biosynthesis > RNA polymerase II-dependent transcription > transcription initiation > TFIIf basal transcription factor heterodimer (5):
TPR.G12433, TPR.G13041, TPR.G3343, TPR.G34491, TPR.G36642

RNA biosynthesis > RNA polymerase II-dependent transcription > transcription initiation > TFIIh basal transcription factor complex (13):
- TPR.G12033
- TPR.G12826
- TPR.G13386
- TPR.G14135
- TPR.G16093
- TPR.G22790
- TPR.G24041
- TPR.G33074
- TPR.G36709
- TPR.G38364
- TPR.G40310
- TPR.G6101
- TPR.G6102

RNA biosynthesis > RNA polymerase II-dependent transcription > transcription initiation > TATA box-binding protein (TBP) regulation (7):
- TPR.G20734
- TPR.G16359
- TPR.G18450
- TPR.G31923
- TPR.G2820
- TPR.G16405
- TPR.G9952

RNA biosynthesis > RNA polymerase II-dependent transcription > transcription initiation > SNAP snRNA transcription factor complex (5):
- TPR.G5994
- TPR.G21383
- TPR.G34400
- TPR.G14603
- TPR.G24785
